Pathways of neurodegeneration - multiple diseases - Phocoena sinus (vaquita) (part 1 of 2)
KEGG pathway psiu05022
Organism: Phocoena sinus (vaquita) (Eukaryotes > Animals > Mammals > Artiodactyla)
The steps and any description are KEGG's general ones. This genome's genes are matched to them by orthology.
Class: Human Diseases > Neurodegenerative disease

Interactions and regulation (reference wiring, genes placed by orthology):
  Key: -> activation, -| inhibition, => induced expression, =| repressed expression, --- binding, -+- dissociation, ..> indirect effect, -/- lost interaction, ... state change.
  Protein --- UBA52 group (UBA52, RPS27A, UBB, UBC, 116750541 [RP-S27Ae], 116759408 [RP-S27Ae], 116760577 [RP-S27Ae], 116763905 [RP-S27Ae])
  PRNP -| the complex of PSMA6 group (PSMA6, PSMA2, PSMA4, PSMA8, PSMA7, PSMA5, PSMA1, PSMA3, PSMB6, PSMB7, PSMB3, PSMB2, PSMB5, PSMB1, PSMB4, 116751556 [PSMA3], 116760981 [PSMA3], 116749674 [PSMB6]) + PSMC2 group (PSMC2, PSMC1, PSMC4, PSMC6, PSMC3, PSMC5, PSMD2, PSMD1, PSMD3, PSMD9, PSMD12, PSMD11, PSMD6, PSMD7, PSMD13, PSMD4, PSMD14, PSMD8, ADRM1, SEM1, 116757919 [PSMD9], 116747587 [PSMD4])
  SOD1 -| the complex of PSMA6 group + PSMC2 group
  SNCA -| the complex of PSMA6 group + PSMC2 group
  Amyloid beta protein 40/Amyloid beta protein 42 -| the complex of PSMA6 group + PSMC2 group
  HTT -| the complex of PSMA6 group + PSMC2 group
  TARDBP -> PSMA6 group (indirect effect)
  Amyloid beta protein 40/Amyloid beta protein 42 -> CHRM1/CHRM3/CHRM5; GRIN1 group (GRIN1, GRIN2A, GRIN2B, GRIN2C, GRIN2D)
  Amyloid beta protein 40/Amyloid beta protein 42 -> GRM5 (indirect effect)
  CHRM1/CHRM3/CHRM5 -> GNAQ
  GNAQ -> PLCB1 group (PLCB1, PLCB4, PLCB2, PLCB3, PLCG1)
  PLCB1 group -> Diacylglycerol; D-myo-Inositol 1,4,5-trisphosphate
  Diacylglycerol -> PRKCA/PRKCB/PRKCG
  PRKCA/PRKCB/PRKCG -| TRPC3
  D-myo-Inositol 1,4,5-trisphosphate -> ITPR1/ITPR2/ITPR3
  GRM5 -> GNAQ
  Acetylcholine -> CHRM1/CHRM3/CHRM5
  SPTBN2 -| GRM1 (phosphorylation)
  GRM1 -> GNAQ
  UBE2L3/UBE2L6 --- UBA52 group
  PRNP -> GRIN1 group (indirect effect)
  PSEN1/PSEN2 -> ITPR1/ITPR2/ITPR3; RYR1/RYR2/RYR3
  VAPB -| ATF6
  ATF6 => DDIT3; HSPA5; XBP1
  UBA1/UBA7 --- UBA52 group
  L-Glutamate -> GRM5; GRIN1 group; GRIA1 group (GRIA1, GRIA2, GRIA3, GRIA4)
  PDYN -> GRIN1 group
  HTT -/- DLG4
  DLG4 -> GRIN1 group
  PRKN -> PLCB1 group
  HTT -> ITPR1/ITPR2/ITPR3
  ATXN2/ATXN2L/ATXN3 -> ITPR1/ITPR2/ITPR3
  Calcium cation -> CALM3 group (CALM3, CALML4, CALM1, CALM2, 116749119 [CALM], 116749952 [CALM], 116762110 [CALM])
  CALM3 group -> PPP3CB group (PPP3CB, PPP3CA, PPP3CC, PPP3R2, PPP3R1)
  PPP3CB group -> BAD (dephosphorylation)
  BAD -> 116749491 [CYC] group (116749491 [CYC], 116752326 [CYC], 116752884 [CYC], 116756700 [CYC], 116759632 [CYC], 116762684 [CYC]) (indirect effect)
  116749491 [CYC] group -> CASP9
  CASP9 -> CASP3
  SOD1 -| HSPA5
  HSPA5 -| ATF6; ERN1; EIF2AK3
  ERN1 -> XBP1; TRAF2
  TRAF2 -> MAP3K5
  MAP3K5 -> MAP2K7
  MAP2K7 -> MAPK8/MAPK9/MAPK10 (phosphorylation)
  XBP1 => DDIT3
  EIF2AK3 -> EIF2S1
  EIF2S1 -> ATF4
  ATF4 => DDIT3
  SNCA -| HSPA5
  Amyloid beta protein 40/Amyloid beta protein 42 -> CACNA1B group (CACNA1B, CACNA1C, CACNA1D, CACNA1F, CACNA1S); CHRNA7; FAS
  FAS -> FADD
  FADD -> CASP8
  CASP8 -> BID
  BID -> BAX; BAK1
  PRNP -| CACNA1B group
  HTT -| STX1A
  STX1A -| CACNA1B group
  PRNP -| HSPA5
  HTT -> MAP3K10
  MAP3K10 -> MAP2K7 (phosphorylation)
  Rotenone -| NDUFV1 group (NDUFV1, NDUFV2, NDUFV3, NDUFA1, NDUFA2, NDUFA3, COXFA4, COXFA4L2, NDUFA5, NDUFA6, NDUFA7, NDUFA8, NDUFA9, NDUFA10, NDUFAB1, NDUFA11, NDUFA12, NDUFA13, NDUFB1, NDUFB2, NDUFB3, NDUFB4, NDUFB5, NDUFB6, NDUFB7, NDUFB8, NDUFB9, NDUFB10, NDUFB11, NDUFS1, NDUFS2, NDUFS3, NDUFS4, NDUFS5, NDUFS6, NDUFS7, NDUFS8, NDUFC1, NDUFC2, 116753543 [NDUFV2], 116749003 [NDUFA1], 116758484 [NDUFA1], 116744172 [NDUFA4], 116745774 [NDUFA4], 116747076 [NDUFA4], 116749692 [NDUFA4], 116761038 [NDUFA4], 116756704 [NDUFA5], 116741342 [NDUFA9], 116751927 [NDUFA12], 116743541 [NDUFB1], 116746195 [NDUFB1], 116749859 [NDUFB1], 116763498 [NDUFB1], 116753859 [NDUFB2], 116749535 [NDUFB4], 116739906 [NDUFB11], 116754709 [NDUFC1], 116759380 [NDUFC1], 116763580 [NDUFC2])
  FASLG -> FAS
  1-Methyl-4-phenylpyridinium -| NDUFV1 group
  PINK1 -| NDUFV1 group
  SNCA -| NDUFV1 group
  TARDBP -| NDUFV1 group
  LRRK2 -> 116749491 [CYC] group (indirect effect)
  HTT -/- the complex of HIP1 + IFT57 + CASP8
  the complex of HIP1 + IFT57 + CASP8 -> CASP3
  Maneb -| 116744331 [UQCRFS1] group (116744331 [UQCRFS1], 116742724 [CYC1], 116762745 [QCR1], 116740478 [QCR2], 116750837 [QCR6], 116757621 [QCR6], 116738887 [QCR7], 116742539 [QCR7], 116747774 [QCR7], 116757063 [QCR7], 116741195 [QCR8], 116752316 [QCR8], 116764902 [QCR9], 116749194 [QCR10], 116750463 [QCR10], 116750714 [QCR10], 116760423 [QCR10])
  SOD1 -| VDAC1/116741397 [VDAC1]; TOMM40L/TOMM40
  SOD1 -> Superoxide/Hydrogen peroxide (indirect effect)
  Amyloid beta protein 40/Amyloid beta protein 42 -| COX7A2L group (COX7A2L, 116744100 [COX4], 116749478 [COX5A], 116748558 [COX5B], 116757487 [COX5B], 116763891 [COX5B], 116738753 [COX6A], 116740167 [COX6A], 116752104 [COX6A], 116744643 [COX6B], 116738889 [COX6C], 116742758 [COX6C], 116749600 [COX6C], 116749681 [COX6C], 116760307 [COX6C], 116744635 [COX7A], 116763674 [COX7A], 116747406 [COX7B], 116747960 [COX7B], 116754418 [COX7B], 116740059 [COX7C], 116749803 [COX7C], 116751377 [COX7C], 116755057 [COX7C], 116758655 [COX7C], 116756349 [COX8], 116757934 [COX8], 116758066 [COX8])
  HTT -| SDHA group (SDHA, SDHB, SDHC, SDHD); 116744331 [UQCRFS1] group
  BCL2 -| VDAC1/116741397 [VDAC1]
  HTRA2 -| 116749491 [CYC] group
  TRAP1/116755746 [TRAP1] -| 116749491 [CYC] group
  APAF1 -> CASP9
  PINK1 -/- PRKN
  PRKN -/- MFN1/MFN2
  Amyloid beta protein 40/Amyloid beta protein 42 -> PPID/116747972 [PPID]
  Amyloid beta protein 40/Amyloid beta protein 42 -| HSD17B10
  HSD17B10 -> VDAC1 group (VDAC1, SLC25A4, SLC25A6, SLC25A5, SLC25A31, PPIF, VDAC3, 116741397 [VDAC1], 116746635 [VDAC3], 116746894 [VDAC3], 116761135 [VDAC3])
  VDAC1 group -> 116749491 [CYC] group (indirect effect)
  PPID/116747972 [PPID] -> VDAC1 group
  PARK7 -/- BCL2L1
  BCL2L1 -/- BAX
  BAX -> 116749491 [CYC] group (indirect effect)
  PRKN -/- BAX
  TNF -> TNFRSF1A/TNFRSF1B
  TNFRSF1A/TNFRSF1B -> DAXX
  DAXX -> MAP3K5
  MAP3K5 -> MAP2K3; MAP2K6 (phosphorylation)
  MAP2K3 -> MAPK12 group (MAPK12, MAPK11, MAPK13, MAPK14) (phosphorylation)
  MAP2K6 -> MAPK12 group (phosphorylation)
  OPTN -/- MAP1LC3A/MAP1LC3B/MAP1LC3C
  NEFL -| KIF5B group (KIF5B, KIF5C, KIF5A, KLC3, KLC1, KLC2, KLC4)
  the complex of TBK1 + TANK -> SMCR8 (phosphorylation)
  the complex of TBK1 + TANK -/- SQSTM1
  SQSTM1 -/- MAP1LC3A/MAP1LC3B/MAP1LC3C
  RAB1A -/- C9orf72
  C9orf72 -/- the complex of ULK1/ULK2 + ATG13 + ATG101
  the complex of ULK1/ULK2 + ATG13 + ATG101 -> the complex of BECN2/BECN1 + PIK3R4 (phosphorylation)
  AMBRA1 -> BECN2/BECN1 (phosphorylation)
  HTT -| BECN2/BECN1
  ATXN3 -/- BECN2/BECN1
  ALS2 -/- RAB5A
  ALS2 --- RAC1/116761737 [RAC1]
  PSEN1 -> GSK3B
  GSK3B -| KIF5B group (phosphorylation)
  NEFM -| KIF5B group
  NEFH -| KIF5B group
  MTOR -| ULK1/ULK2
  ATG101 -> RB1CC1 (phosphorylation)
  the complex of BECN2/BECN1 + PIK3R4 + NRBF2/116743281 [NRBF2] + PIK3C3 + ATG14 -> 1-Phosphatidyl-1D-myo-inositol 3-phosphate
  1-Phosphatidyl-1D-myo-inositol 3-phosphate -> WIPI2/WIPI1; ZFYVE1
  ATG2B/ATG2A --- WIPI2/WIPI1
  Calcium cation -> PPP3CB group; CAPN1/CAPN2
  CAPN1/CAPN2 -> CDK5R1
  PPP3CB group -> GSK3B
  GSK3B -> MAPT (phosphorylation)
  MAPT -| TUBAL3 group (TUBAL3, TUBA8, TUBA1A, 116739344 [TUBA], 116756906 [TUBA], 116757159 [TUBA], 116760287 [TUBA], 116760705 [TUBA], 116765082 [TUBA]); TUBB6 group (TUBB6, TUBB1, TUBB4A, TUBB4B, TUBB2B, TUBB2A, TUBB, 116744780 [TUBB])
  CALM3 group -> CAMK2G group (CAMK2G, CAMK2A, CAMK2D, CAMK2B)
  CAMK2G group -> MAPT (phosphorylation)
  CDK5R1 -> MAPT (phosphorylation)
  PRNP -> GSK3B; CSNK2A1/CSNK2A2/CSNK2B
  CSNK2A1/CSNK2A2/CSNK2B -| KIF5B group (phosphorylation)
  HTT -> MAPK8/MAPK9/MAPK10
  MAPK8/MAPK9/MAPK10 -| KIF5B group (phosphorylation)
  FZD7 group (FZD7, FZD1, FZD2, FZD3, FZD4, FZD8, FZD5, FZD6, FZD10, FZD9) -> DVL1/DVL2/DVL3
  DVL1/DVL2/DVL3 -| GSK3B
  GSK3B -| CTNNB1 (phosphorylation)
  CDK5 -> MAPT (phosphorylation)
  SOD1 -| DNAH10 group (DNAH10, DNAH3, DNAH2, DNAH9, DNAH17, DNAH5, DNAH7, DNAH11, DNAH12, DNAH8, DNAH1, DNAH6, DNALI1, DNAI1, DNAI2, DNAL1, DNAL4)
  Amyloid beta protein 40/Amyloid beta protein 42 -> AGER
  Amyloid beta protein 40/Amyloid beta protein 42 -> DKK1/DKK4/DKK2 (indirect effect)
  DKK1/DKK4/DKK2 -| WNT1 group (WNT1, WNT2B, WNT2, WNT3, WNT3A, WNT4, WNT5B, WNT5A, WNT6, WNT7B, WNT7A, WNT8B, WNT8A, WNT9B, WNT9A, WNT10A, WNT10B, WNT11, WNT16)
  WNT1 group -> the complex of LRP5/LRP6 + FZD7 group
  AGER -> HRAS group (HRAS, KRAS, NRAS, 116751649 [HRAS]); NOX1/CYBB/NOX4
  NOX1/CYBB/NOX4 -> Superoxide
  Superoxide -> RELA/NFKB1
  RELA/NFKB1 => NOS2; PTGS2; TNF; IL6; IL1A/IL1B; CSF1
  HRAS group -> ARAF/BRAF/RAF1
  ARAF/BRAF/RAF1 -> MAP2K1/MAP2K2 (phosphorylation)
  MAP2K1/MAP2K2 -> MAPK1/MAPK3 (phosphorylation)
  [Protein]-N(epsilon)-(carboxymethyl)lysine/[Protein]-N(epsilon)-(carboxyethyl)lysine/[Protein]-pyrraline -> AGER

Genes:
  WNT2B (116755450): protein Wnt-2b isoform X1 [K00182]
  WNT2 (116759451): protein Wnt-2 [K00182]
  SDHA (116750932): LOW QUALITY PROTEIN: succinate dehydrogenase [ubiquinone] flavoprotein subunit, mitochondrial [K00234; EC 1.3.5.1]
  SDHB (116755250): succinate dehydrogenase [ubiquinone] iron-sulfur subunit, mitochondrial [K00235; EC 1.3.5.1]
  SDHC (116754935): succinate dehydrogenase cytochrome b560 subunit, mitochondrial isoform X1 [K00236]
  SDHD (116757507): succinate dehydrogenase [ubiquinone] cytochrome b small subunit, mitochondrial [K00237]
  WNT3 (116745869): proto-oncogene Wnt-3 [K00312]
  WNT3A (116751887): protein Wnt-3a [K00312]
  WNT4 (116754275): protein Wnt-4 isoform X1 [K00408]
  116744331: cytochrome b-c1 complex subunit Rieske, mitochondrial [K00411; EC 7.1.1.8]
  116742724: cytochrome c1, heme protein, mitochondrial [K00413]
  116762745: cytochrome b-c1 complex subunit 1, mitochondrial isoform X1 [K00414]
  116740478: LOW QUALITY PROTEIN: cytochrome b-c1 complex subunit 2, mitochondrial [K00415]
  116750837: cytochrome b-c1 complex subunit 6, mitochondrial isoform X1 [K00416]
  116757621: cytochrome b-c1 complex subunit 6, mitochondrial-like [K00416]
  116738887: cytochrome b-c1 complex subunit 7-like [K00417]
  116742539: cytochrome b-c1 complex subunit 7 isoform X1 [K00417]
  116747774: cytochrome b-c1 complex subunit 7-like [K00417]
  116757063: cytochrome b-c1 complex subunit 7-like [K00417]
  116741195: cytochrome b-c1 complex subunit 8-like [K00418]
  116752316: cytochrome b-c1 complex subunit 8 [K00418]
  116764902: cytochrome b-c1 complex subunit 9 [K00419]
  116749194: cytochrome b-c1 complex subunit 10-like [K00420]
  116750463: cytochrome b-c1 complex subunit 10-like [K00420]
  116750714: cytochrome b-c1 complex subunit 10 [K00420]
  116760423: cytochrome b-c1 complex subunit 10-like [K00420]
  116742931: LOW QUALITY PROTEIN: glutathione peroxidase 1-like [K00432; EC 1.11.1.9]
  GPX7 (116744156): glutathione peroxidase 7 [K00432; EC 1.11.1.9]
  GPX2 (116749057): glutathione peroxidase 2 [K00432; EC 1.11.1.9]
  GPX3 (116750813): glutathione peroxidase 3 [K00432; EC 1.11.1.9]
  GPX8 (116752116): probable glutathione peroxidase 8 isoform X1 [K00432; EC 1.11.1.9]
  GPX6 (116762393): glutathione peroxidase 6 [K00432; EC 1.11.1.9]
  GPX1 (116762802): glutathione peroxidase 1 [K00432; EC 1.11.1.9]
  WNT5B (116760283): protein Wnt-5b [K00444]
  WNT5A (116761605): protein Wnt-5a isoform X1 [K00444]
  WNT6 (116756869): protein Wnt-6 [K00445]
  WNT7B (116759994): protein Wnt-7b isoform X1 [K00572]
  WNT7A (116761552): protein Wnt-7a [K00572]
  WNT8B (116741316): protein Wnt-8b [K00714]
  WNT8A (116751738): protein Wnt-8a [K00714]
  PIK3C3 (116738765): phosphatidylinositol 3-kinase catalytic subunit type 3 isoform X1 [K00914; EC 2.7.1.137]
  WNT9B (116746196): protein Wnt-9b [K01064]
  WNT9A (116751969): protein Wnt-9a [K01064]
  PLCG1 (116740089): 1-phosphatidylinositol 4,5-bisphosphate phosphodiesterase gamma-1 isoform X1 [K01116; EC 3.1.4.11]
  WNT10A (116756858): protein Wnt-10a [K01357]
  WNT10B (116759996): protein Wnt-10b isoform X1 [K01357]
  CAPN1 (116757708): LOW QUALITY PROTEIN: calpain-1 catalytic subunit [K01367; EC 3.4.22.52]
  WNT11 (116758752): protein Wnt-11 isoform X1 [K01384]
  WNT16 (116759015): protein Wnt-16 [K01558]
  APAF1 (116760585): apoptotic protease-activating factor 1 isoform X1 [K02084]
  APC (116750639): adenomatous polyposis coli protein isoform X1 [K02085]
  APC2 (116750869): LOW QUALITY PROTEIN: adenomatous polyposis coli protein 2 [K02085]
  CDK5 (116759864): cyclin-dependent-like kinase 5 [K02090; EC 2.7.11.22]
  CTNNB1 (116761571): LOW QUALITY PROTEIN: catenin beta-1 [K02105]
  116759074: LOW QUALITY PROTEIN: ATP synthase subunit a-like [K02126]
  ATP5PB (116754128): ATP synthase F(0) complex subunit B1, mitochondrial [K02127]
  ATP5MC1 (116745166): ATP synthase F(0) complex subunit C1, mitochondrial isoform X1 [K02128]
  ATP5MC3 (116757093): ATP synthase F(0) complex subunit C3, mitochondrial [K02128]
  ATP5MC2 (116760904): ATP synthase F(0) complex subunit C2, mitochondrial [K02128]
  ATP5PF (116753015): ATP synthase-coupling factor 6, mitochondrial [K02131]
  ATP5F1A (116739024): ATP synthase subunit alpha, mitochondrial [K02132]
  116751535: LOW QUALITY PROTEIN: ATP synthase subunit beta, mitochondrial-like [K02133; EC 7.1.2.2]
  ATP5F1B (116760943): ATP synthase subunit beta, mitochondrial [K02133; EC 7.1.2.2]
  ATP5F1D (116750706): ATP synthase subunit delta, mitochondrial [K02134]
  ATP5F1E (116740126): ATP synthase subunit epsilon, mitochondrial [K02135]
  ATP5F1C (116749061): ATP synthase subunit gamma, mitochondrial isoform X1 [K02136]
  ATP5PO (116753522): ATP synthase subunit O, mitochondrial [K02137]
  ATP5PD (116745848): ATP synthase subunit d, mitochondrial [K02138]
  AXIN1 (116739932): axin-1 isoform X1 [K02157]
  BAD (116758242): bcl2-associated agonist of cell death [K02158]
  BAX (116744670): apoptosis regulator BAX isoform X1 [K02159]
  BCL2 (116738931): apoptosis regulator Bcl-2 isoform X1 [K02161]
  DKK1 (116741726): dickkopf 1/2/4 [K02165]
  DKK4 (116746706): dickkopf 1/2/4 [K02165]
  DKK2 (116754775): dickkopf 1/2/4 [K02165]
  CALM3 (116744236): calmodulin-3 [K02183]
  CALML4 (116748386): LOW QUALITY PROTEIN: calmodulin-like protein 4 [K02183]
  CALM1 (116748713): calmodulin-1 isoform X1 [K02183]
  116749119: calmodulin-like [K02183]
  116749952: calmodulin-like protein 3 [K02183]
  116762110: calmodulin-1-like [K02183]
  CALM2 (116764310): calmodulin-2 [K02183]
  CASP3 (116746660): caspase-3 [K02187; EC 3.4.22.56]
  FZD2 (116744946): frizzled-2 [K02235]
  116744100: cytochrome c oxidase subunit 4 isoform 1, mitochondrial isoform X1 [K02263]
  116749478: cytochrome c oxidase subunit 5A, mitochondrial isoform X1 [K02264]
  116748558: cytochrome c oxidase subunit 5B, mitochondrial-like [K02265]
  116757487: LOW QUALITY PROTEIN: cytochrome c oxidase subunit 5B, mitochondrial-like [K02265]
  116763891: cytochrome c oxidase subunit 5B, mitochondrial [K02265]
  116738753: cytochrome c oxidase subunit 6A1, mitochondrial [K02266]
  116740167: cytochrome c oxidase subunit 6A2, mitochondrial [K02266]
  116752104: cytochrome c oxidase subunit 6A1, mitochondrial-like [K02266]
  116744643: cytochrome c oxidase subunit 6B1 [K02267]
  116738889: cytochrome c oxidase subunit 6C-like [K02268]
  116742758: cytochrome c oxidase subunit 6C [K02268]
  116749600: cytochrome c oxidase subunit 6C [K02268]
  116749681: cytochrome c oxidase subunit 6C-like [K02268]
  116760307: cytochrome c oxidase subunit 6C-like [K02268]
  116744635: cytochrome c oxidase subunit 7A1, mitochondrial [K02270]
  116763674: cytochrome c oxidase subunit 7A2, mitochondrial [K02270]
  COX7A2L (116764742): cytochrome c oxidase subunit 7A-related protein, mitochondrial isoform X1 [K02270]
  116747406: cytochrome c oxidase subunit 7B, mitochondrial [K02271]
  116747960: cytochrome c oxidase subunit 7B, mitochondrial-like [K02271]
  116754418: cytochrome c oxidase subunit 7B2, mitochondrial [K02271]
  116740059: cytochrome c oxidase subunit 7C, mitochondrial-like [K02272]
  116749803: cytochrome c oxidase subunit 7C, mitochondrial-like [K02272]
  116751377: cytochrome c oxidase subunit 7C, mitochondrial [K02272]
  116755057: cytochrome c oxidase subunit 7C, mitochondrial-like [K02272]
  116758655: cytochrome c oxidase subunit 7C, mitochondrial-like [K02272]
  116756349: cytochrome c oxidase subunit 8C, mitochondrial [K02273]
  116757934: cytochrome c oxidase subunit 8A, mitochondrial [K02273]
  116758066: cytochrome c oxidase subunit 8B, mitochondrial-like [K02273]
  DAXX (116762662): death domain-associated protein 6 isoform X1 [K02308]
  FZD3 (116756139): frizzled-3 [K02329]
  DVL1 (116742332): LOW QUALITY PROTEIN: segment polarity protein dishevelled homolog DVL-1 [K02353]
  DVL2 (116745055): segment polarity protein dishevelled homolog DVL-2 isoform X1 [K02353]
  DVL3 (116752760): segment polarity protein dishevelled homolog DVL-3 isoform X1 [K02353]
  FZD4 (116758262): frizzled-4 [K02354]
  FADD (116757390): FAS-associated death domain protein [K02373]
  FZD8 (116749550): frizzled-8 [K02375]
  FZD5 (116756473): frizzled-5 [K02375]
  FZD6 (116742637): frizzled-6 isoform X1 [K02376]
  FZD7 (116757022): frizzled-7 [K02432]
  FZD1 (116759560): frizzled-1 [K02432]
  NFKB1 (116754222): nuclear factor NF-kappa-B p105 subunit isoform X1 [K02580]
  PRKCA (116745476): protein kinase C alpha type [K02677; EC 2.7.11.13]
  PSMA1 (116758548): proteasome subunit alpha type-1 isoform X1 [K02725; EC 3.4.25.1]
  PSMA2 (116759538): proteasome subunit alpha type-2 [K02726; EC 3.4.25.1]
  PSMA3 (116747252): proteasome subunit alpha type-3 [K02727; EC 3.4.25.1]
  116751556: proteasome subunit alpha type-3-like [K02727; EC 3.4.25.1]
  116760981: LOW QUALITY PROTEIN: proteasome subunit alpha type-3-like [K02727; EC 3.4.25.1]
  PSMA4 (116749594): proteasome subunit alpha type-4 [K02728; EC 3.4.25.1]
  PSMA5 (116764168): proteasome subunit alpha type-5 isoform X1 [K02729; EC 3.4.25.1]
  PSMA6 (116748483): proteasome subunit alpha type-6 isoform X1 [K02730; EC 3.4.25.1]
  PSMA8 (116738816): proteasome subunit alpha-type 8 isoform X1 [K02731; EC 3.4.25.1]
  PSMA7 (116740819): proteasome subunit alpha type-7 [K02731; EC 3.4.25.1]
  PSMB1 (116763530): proteasome subunit beta type-1 [K02732; EC 3.4.25.1]
  PSMB2 (116738777): LOW QUALITY PROTEIN: proteasome subunit beta type-2 [K02734; EC 3.4.25.1]
  PSMB3 (116746359): proteasome subunit beta type-3 [K02735; EC 3.4.25.1]
  PSMB4 (116740696): proteasome subunit beta type-4 [K02736; EC 3.4.25.1]
  PSMB5 (116749504): proteasome subunit beta type-5 isoform X1 [K02737; EC 3.4.25.1]
  PSMB6 (116746091): proteasome subunit beta type-6 [K02738; EC 3.4.25.1]
  116749674: LOW QUALITY PROTEIN: proteasome subunit beta type-6-like [K02738; EC 3.4.25.1]
  PSMB7 (116755189): proteasome subunit beta type-7 [K02739; EC 3.4.25.1]
  116751649: uncharacterized protein LOC116751649 [K02833]
  HRAS (116757893): GTPase HRas isoform X1 [K02833]
  FZD10 (116738939): LOW QUALITY PROTEIN: frizzled-10 [K02842]
  FZD9 (116740287): frizzled-9 [K02842]
  UBA52 (116750659): ubiquitin-60S ribosomal protein L40 isoform X1 [K02927]
  116750541: ubiquitin-40S ribosomal protein S27a-like [K02977]
  116759408: ubiquitin-40S ribosomal protein S27a-like [K02977]
  116760577: ubiquitin-like [K02977]
  116763905: ubiquitin-40S ribosomal protein S27a-like [K02977]
  RPS27A (116764213): ubiquitin-40S ribosomal protein S27a [K02977]
  PSMD2 (116753352): 26S proteasome non-ATPase regulatory subunit 2 isoform X1 [K03028]
  116747587: LOW QUALITY PROTEIN: 26S proteasome non-ATPase regulatory subunit 4-like [K03029]
  PSMD4 (116751271): 26S proteasome non-ATPase regulatory subunit 4 isoform X1 [K03029]
  PSMD14 (116756579): 26S proteasome non-ATPase regulatory subunit 14 isoform X1 [K03030]
  PSMD8 (116743924): 26S proteasome non-ATPase regulatory subunit 8 [K03031]
  PSMD1 (116756569): 26S proteasome non-ATPase regulatory subunit 1 isoform X1 [K03032]
  PSMD3 (116745665): 26S proteasome non-ATPase regulatory subunit 3 isoform X1 [K03033]
  PSMD12 (116745916): 26S proteasome non-ATPase regulatory subunit 12 [K03035]
  PSMD11 (116745849): 26S proteasome non-ATPase regulatory subunit 11 isoform X1 [K03036]
  PSMD6 (116762535): 26S proteasome non-ATPase regulatory subunit 6 isoform X1 [K03037]
  PSMD7 (116743498): 26S proteasome non-ATPase regulatory subunit 7 [K03038]
  PSMD13 (116758065): 26S proteasome non-ATPase regulatory subunit 13 isoform X1 [K03039]
  PSMC2 (116759879): 26S proteasome regulatory subunit 7 [K03061]
  PSMC1 (116748451): 26S proteasome regulatory subunit 4 [K03062]
  PSMC4 (116744267): 26S proteasome regulatory subunit 6B isoform X1 [K03063]
  PSMC6 (116749197): 26S proteasome regulatory subunit 10B isoform X1 [K03064]
  PSMC3 (116758701): 26S proteasome regulatory subunit 6A [K03065]
  PSMC5 (116745989): 26S proteasome regulatory subunit 8 isoform X1 [K03066]
  LRP5 (116758206): low-density lipoprotein receptor-related protein 5 isoform X1 [K03068]
  LRP6 (116760256): low-density lipoprotein receptor-related protein 6 [K03068]
  FRAT1 (116741586): proto-oncogene FRAT1 [K03069]
  GSK3B (116752844): glycogen synthase kinase-3 beta isoform X1 [K03083; EC 2.7.11.26]
  FRAT2 (116741587): GSK-3-binding protein FRAT2 [K03096]
  CSNK2A1 (116739853): casein kinase II subunit alpha isoform X1 [K03097; EC 2.7.11.1]
  CSNK2A2 (116744053): casein kinase II subunit alpha' [K03097; EC 2.7.11.1]
  CSNK2B (116762817): casein kinase II subunit beta isoform X1 [K03115]
  TNF (116762489): tumor necrosis factor [K03156]
  TNFRSF1A (116760562): tumor necrosis factor receptor superfamily member 1A [K03158]
  TRAF2 (116755387): TNF receptor-associated factor 2 [K03173; EC 2.3.2.27]
  UBA1 (116747412): ubiquitin-like modifier-activating enzyme 1 isoform X1 [K03178; EC 6.2.1.45]
  WNT1 (116761039): LOW QUALITY PROTEIN: proto-oncogene Wnt-1 [K03209]
  EIF2S1 (116748072): eukaryotic translation initiation factor 2 subunit 1 [K03237]
  CAT (116758508): catalase [K03781; EC 1.11.1.6]
  CAPN2 (116740338): calpain-2 catalytic subunit [K03853; EC 3.4.22.53]
  NDUFS1 (116756432): NADH-ubiquinone oxidoreductase 75 kDa subunit, mitochondrial isoform X1 [K03934; EC 7.1.1.2]
  NDUFS2 (116754859): NADH dehydrogenase [ubiquinone] iron-sulfur protein 2, mitochondrial isoform X1 [K03935; EC 7.1.1.2]
  NDUFS3 (116757927): NADH dehydrogenase [ubiquinone] iron-sulfur protein 3, mitochondrial [K03936; EC 7.1.1.2]
  NDUFS4 (116752200): NADH dehydrogenase [ubiquinone] iron-sulfur protein 4, mitochondrial isoform X1 [K03937]
  NDUFS5 (116743642): NADH dehydrogenase [ubiquinone] iron-sulfur protein 5 [K03938]
  NDUFS6 (116751972): NADH dehydrogenase [ubiquinone] iron-sulfur protein 6, mitochondrial isoform X1 [K03939]
  NDUFS7 (116751825): NADH dehydrogenase [ubiquinone] iron-sulfur protein 7, mitochondrial isoform X1 [K03940; EC 7.1.1.2]
  NDUFS8 (116758047): NADH dehydrogenase [ubiquinone] iron-sulfur protein 8, mitochondrial isoform X1 [K03941; EC 7.1.1.2]
  NDUFV1 (116758618): NADH dehydrogenase [ubiquinone] flavoprotein 1, mitochondrial [K03942; EC 7.1.1.2]
  NDUFV2 (116738809): NADH dehydrogenase [ubiquinone] flavoprotein 2, mitochondrial isoform X1 [K03943; EC 7.1.1.2]
  116753543: LOW QUALITY PROTEIN: NADH dehydrogenase [ubiquinone] flavoprotein 2, mitochondrial-like [K03943; EC 7.1.1.2]
  NDUFV3 (116753303): NADH dehydrogenase [ubiquinone] flavoprotein 3, mitochondrial isoform X1 [K03944]
  NDUFA1 (116748141): NADH dehydrogenase [ubiquinone] 1 alpha subcomplex subunit 1 [K03945]
  116749003: NADH dehydrogenase [ubiquinone] 1 alpha subcomplex subunit 1-like [K03945]
  116758484: NADH dehydrogenase [ubiquinone] 1 alpha subcomplex subunit 1-like [K03945]
  NDUFA2 (116751699): NADH dehydrogenase [ubiquinone] 1 alpha subcomplex subunit 2 [K03946]
  NDUFA3 (116743876): NADH dehydrogenase [ubiquinone] 1 alpha subcomplex subunit 3 isoform X1 [K03947]
  116744172: cytochrome c oxidase subunit NDUFA4-like [K03948]
  116745774: cytochrome c oxidase subunit NDUFA4-like [K03948]
  116747076: cytochrome c oxidase subunit NDUFA4-like [K03948]
